Amino acid metabolism > biosynthesis > glutamate family > glutamate-derived amino acids > arginine > argininosuccinate lyase
Punica granatum, MapMan bin assignment (PLAZA 5.0)

Identifier: 4.1.1.1.2.4
Parent bin: Amino acid metabolism > biosynthesis > glutamate family > glutamate-derived amino acids > arginine

Genes assigned to this bin (1):
- PGR042G2811
